MapMan bin: Protein biosynthesis > ribosome biogenesis > large ribosomal subunit (LSU) > LSU processome > pre-60S ribosomal subunit nuclear assembly > assembly factor (RPF1)
Species: Triticum dicoccoides
Database: MapMan bin assignment (PLAZA 5.0)
Identifier: 17.1.2.2.1.4
Parent bin: Protein biosynthesis > ribosome biogenesis > large ribosomal subunit (LSU) > LSU processome > pre-60S ribosomal subunit nuclear assembly

Genes assigned to this bin (2):
- TRIDC4AG061160
- TRIDC7AG008850
